Organism: Moorena producens PAL-8-15-08-1, genome GCF_001767235.1 (Cyanobacteriota); 12 of 18 orthologous groups of one pathway present.

- Glk, Glucokinase (COG0837; EC 2.7.1.2): BJP34_RS01865 (WP_070390867.1, 325 aa)
  D-glucose + ATP = D-glucose 6-phosphate + ADP + H(+)
- Pgi, Glucose-6-phosphate isomerase (COG0166; EC 5.3.1.9): BJP34_RS06980 (WP_070391722.1, 528 aa)
  alpha-D-glucose 6-phosphate = beta-D-fructose 6-phosphate
- PfkA, 6-phosphofructokinase, ATP- or PPi-dependent (COG0205; EC 2.7.1.11;EC 2.7.1.90): BJP34_RS26255 (WP_070394884.1, 360 aa)
  beta-D-fructose 6-phosphate + ATP = beta-D-fructose 1,6-bisphosphate + ADP + H(+); beta-D-fructose 6-phosphate + diphosphate = beta-D-fructose 1,6-bisphosphate + phosphate + H(+)
- RbsK, 6-phosphofructokinase, ribokinase family (COG0524; EC 2.7.1.11): BJP34_RS05215 (WP_070391432.1, 289 aa), BJP34_RS14455 (WP_070392953.1, 322 aa), BJP34_RS15265 (WP_070393075.1, 309 aa), BJP34_RS20410 (WP_070393930.1, 339 aa)
  beta-D-fructose 6-phosphate + ATP = beta-D-fructose 1,6-bisphosphate + ADP + H(+)
- Fba, Fructose bisphosphate aldolase, class II (COG0191; EC 4.1.2.13): BJP34_RS02410 (WP_070390956.1, 359 aa)
  beta-D-fructose 1,6-bisphosphate = D-glyceraldehyde 3-phosphate + dihydroxyacetone phosphate
- FbaB, Fructose bisphosphate aldolase, class IA (COG1830; EC 4.1.2.13): BJP34_RS11730 (WP_070392508.1, 262 aa)
  beta-D-fructose 1,6-bisphosphate = D-glyceraldehyde 3-phosphate + dihydroxyacetone phosphate
- TpiA, Triosephosphate isomerase (COG0149; EC 5.3.1.1): BJP34_RS23005 (WP_070394343.1, 241 aa)
  D-glyceraldehyde 3-phosphate = dihydroxyacetone phosphate
- GapA, Glyceraldehyde-3-phosphate dehydrogenase (COG0057; EC 1.2.1.12): BJP34_RS06935 (WP_070396528.1, 337 aa), BJP34_RS28100 (WP_070395190.1, 338 aa)
  D-glyceraldehyde 3-phosphate + phosphate + NAD(+) = (2R)-3-phospho-glyceroyl phosphate + NADH + H(+)
- Pgk, 3-phosphoglycerate kinase (COG0126; EC 2.7.2.3): BJP34_RS28665 (WP_070395284.1, 401 aa)
  (2R)-3-phosphoglycerate + ATP = (2R)-3-phospho-glyceroyl phosphate + ADP
- GpmI, Phosphoglycerate mutase, BPG-independent (COG0696; EC 5.4.2.12): BJP34_RS29170 (WP_070395363.1, 532 aa)
  (2R)-2-phosphoglycerate = (2R)-3-phosphoglycerate
- Eno, Enolase (COG0148; EC 4.2.1.11): BJP34_RS18735 (WP_070393646.1, 432 aa)
  (2R)-2-phosphoglycerate = phosphoenolpyruvate + H2O
- PykF, Pyruvate kinase (COG0469; EC 2.7.1.40): BJP34_RS21295 (WP_070394073.1, 593 aa)
  pyruvate + ATP = phosphoenolpyruvate + ADP + H(+)
Not found in this genome: Hxk (COG5026), OxdD (COG2140), Pfk2 (COG4809), Fba1 (COG3588), GpmA (COG0588), ApgM (COG3635)

Pathway or system: Glycolysis.
